MapMan bin: Cell wall organisation > cellulose > cellulose synthase complex (CSC) > CSC components > cellulose synthase (CesA)
Species: Glycine max
Database: MapMan bin assignment (PLAZA 5.0)
Identifier: 21.1.1.1.1
Parent bin: Cell wall organisation > cellulose > cellulose synthase complex (CSC) > CSC components

Genes assigned to this bin (28):
- Glyma.05G159966
- Glyma.06G316700
- Glyma.18G098032
- LOC100777270 (cellulose synthase A catalytic subunit 7 [UDP-forming])
- LOC100777278 (cellulose synthase A catalytic subunit 4 [UDP-forming])
- LOC100779834 (cellulose synthase A catalytic subunit 7 [UDP-forming])
- LOC100780354 (cellulose synthase A catalytic subunit 4 [UDP-forming])
- LOC100781996 (cellulose synthase A catalytic subunit 4 [UDP-forming])
- LOC100783162 (cellulose synthase A catalytic subunit 3 [UDP-forming])
- LOC100784207 (cellulose synthase A catalytic subunit 8 [UDP-forming])
- LOC100789617 (cellulose synthase A catalytic subunit 8 [UDP-forming])
- LOC100789821 (cellulose synthase A catalytic subunit 7 [UDP-forming])
- LOC100790276 (cellulose synthase A catalytic subunit 3 [UDP-forming])
- LOC100793104 (cellulose synthase A catalytic subunit 3 [UDP-forming])
- LOC100794515 (cellulose synthase A catalytic subunit 2 [UDP-forming])
- LOC100795809 (cellulose synthase A catalytic subunit 2 [UDP-forming])
- LOC100798193 (cellulose synthase A catalytic subunit 1 [UDP-forming])
- LOC100798759 (cellulose synthase A catalytic subunit 2 [UDP-forming])
- LOC100799375 (cellulose synthase A catalytic subunit 7 [UDP-forming])
- LOC100800808 (cellulose synthase A catalytic subunit 4 [UDP-forming])
- LOC100801955 (cellulose synthase A catalytic subunit 4 [UDP-forming])
- LOC100806522 (cellulose synthase A catalytic subunit 8 [UDP-forming])
- LOC100806786 (60S ribosomal protein L3)
- LOC100807219 (cellulose synthase A catalytic subunit 7 [UDP-forming])
- LOC100810567 (cellulose synthase A catalytic subunit 1 [UDP-forming])
- LOC100814262 (cellulose synthase A catalytic subunit 3 [UDP-forming])
- LOC100815436 (cellulose synthase A catalytic subunit 7 [UDP-forming])
- LOC100819146 (cellulose synthase A catalytic subunit 6 [UDP-forming])
